Organism: Mus musculus (translated from human by orthology)
Modification: phosphorylation
Evidence: text mining, prediction, high-throughput screens or automatic expansion of pathway diagrams; not curated as such by hand; the effect may be indirect

Proteins and sites reported downstream:
Eif2s1: Ser52 [REACH; PMID 28188847]
Tp53: Ser18 [REACH, Sparser; PMID 15225883, 23386996, 27156098]
Trp53: Ser18 [REACH, Sparser; PMID 15225883, 23386996, 27156098]

Upstream protein: Ppp1r15a
Protein name: Protein phosphatase 1 regulatory subunit 15A